Phosphatidylglycerol biosynthesis in Vibrio ichthyoenteri ATCC 700023

Class: Phospholipid metabolism. Proteins placed by automatic annotation (unreviewed entries).

Sub-pathway: phosphatidylglycerol from CDP-diacylglycerol
Step 2 of 2: phosphatidylglycerophosphatase (EC 3.1.3.27). Genes: VII00023_02589 (F9S0R9)
  a 1,2-diacyl-sn-glycero-3-phospho-(1'-sn-glycero-3'-phosphate) + H2O = a 1,2-diacyl-sn-glycero-3-phospho-(1'-sn-glycerol) + phosphate [RHEA:33751]
